UDP-alpha-D-glucuronate biosynthesis in Chitinophaga varians

Class: Nucleotide-sugar biosynthesis. Proteins placed by automatic annotation (unreviewed entries).

Sub-pathway: UDP-alpha-D-glucuronate from UDP-alpha-D-glucose
Step 1 of 1: UDP-glucose 6-dehydrogenase (EC 1.1.1.22). Genes: HGH92_15105 (A0A847RRS0), HGH92_31070 (A0A847S039)
  UDP-alpha-D-glucose + 2 NAD(+) + H2O = UDP-alpha-D-glucuronate + 2 NADH + 3 H(+) [RHEA:23596]
